Pathway: Propanoate metabolism - Streptomyces parvus
KEGG pathway spaz00640
Organism: Streptomyces parvus (Prokaryotes > Bacteria > Actinomycetota > Streptomyces)
Derived from the reference map by orthology, which does not show that the pathway is active here.
Only part of this genome's gene assignments is listed here.
Class: Metabolism > Carbohydrate metabolism

Propanoyl-CoA metabolism, propanoyl-CoA => succinyl-CoA (module M00741, partly present)
1. Propanoyl-CoA => (S)-Methylmalonyl-CoA. ATP + Propanoyl-CoA + HCO3- <=> ADP + Orthophosphate + (S)-Methylmalonyl-CoA (R01859, EC 6.4.1.3). Catalysed by acetyl-CoA/propionyl-CoA/long-chain acyl-CoA carboxylase, biotin carboxylase, biotin carboxyl carrier protein: ABXI76_12990.
2. (S)-Methylmalonyl-CoA <=> (R)-Methylmalonyl-CoA. (R)-Methylmalonyl-CoA <=> (S)-Methylmalonyl-CoA (R02765, EC 5.1.99.1). Catalysed by methylmalonyl-CoA/ethylmalonyl-CoA epimerase: mce (ABXI76_10445).
3. (R)-Methylmalonyl-CoA <=> Succinyl-CoA (R00833, EC 5.4.99.2). Catalysed by methylmalonyl-CoA mutase: scpA (ABXI76_35445).

Further reactions
Propenoyl-CoA <=> 3-Hydroxypropionyl-CoA. 3-Hydroxypropionyl-CoA <=> Propenoyl-CoA + H2O (R03045, EC 4.2.1.17). Catalysed by 3-hydroxyacyl-CoA dehydrogenase / enoyl-CoA hydratase / 3-hydroxybutyryl-CoA epimerase: ABXI76_03440.
(Z)-But-2-ene-1,2,3-tricarboxylate <=> (2S,3R)-3-Hydroxybutane-1,2,3-tricarboxylate. (2S,3R)-3-Hydroxybutane-1,2,3-tricarboxylate <=> (Z)-But-2-ene-1,2,3-tricarboxylate + H2O (R04425, EC 4.2.1.99). Catalysed by aconitate hydratase A / 2-methylisocitrate dehydratase: acnA (ABXI76_07080).
(2S,3R)-3-Hydroxybutane-1,2,3-tricarboxylate <=> Succinate. (2S,3R)-3-Hydroxybutane-1,2,3-tricarboxylate <=> Pyruvate + Succinate (R00409, EC 4.1.3.30). Catalysed by isocitrate/methylisocitrate lyase: aceA (ABXI76_35350).
Propanoyl-CoA <=> Propionyladenylate. Propionyladenylate + CoA <=> AMP + Propanoyl-CoA (R00926, EC 6.2.1.1). Catalysed by acetyl-CoA synthetase: acs (ABXI76_16640).
Propionyladenylate <=> Propanoate. ATP + Propanoate <=> Diphosphate + Propionyladenylate (R01354, EC 6.2.1.1). Catalysed by acetyl-CoA synthetase: acs.
Propanoyl phosphate <=> Propanoyl-CoA. Propanoyl-CoA + Orthophosphate <=> Propanoyl phosphate + CoA (R00921, EC 2.3.1.8). Catalysed by phosphate acetyltransferase: pta (ABXI76_10285).
Thiamin diphosphate + 2-Oxobutanoate => 2-(alpha-Hydroxypropyl)thiamine diphosphate. 2-Oxobutanoate + Thiamin diphosphate <=> 2-(alpha-Hydroxypropyl)thiamine diphosphate + CO2 (R10996, EC 1.2.4.4). Catalysed by 2-oxoisovalerate dehydrogenase E1 component subunit alpha: pdhA (ABXI76_18790), pdhA (ABXI76_18870).
2-(alpha-Hydroxypropyl)thiamine diphosphate + Enzyme N6-(lipoyl)lysine <=> Enzyme N6-(S-propyldihydrolipoyl)lysine + Thiamin diphosphate (R10997, EC 1.2.4.4). Catalysed by 2-oxoisovalerate dehydrogenase E1 component subunit alpha: pdhA.
Enzyme N6-(dihydrolipoyl)lysine => Enzyme N6-(lipoyl)lysine. Enzyme N6-(dihydrolipoyl)lysine + NAD+ <=> Enzyme N6-(lipoyl)lysine + NADH + H+ (R07618, EC 1.8.1.4). Catalysed by dihydrolipoyl dehydrogenase: lpdA (ABXI76_27915).
beta-Alanine <=> 3-Oxopropanoate. beta-Alanine + 2-Oxoglutarate <=> 3-Oxopropanoate + L-Glutamate (R00908, EC 2.6.1.19). Catalysed by 4-aminobutyrate aminotransferase / (S)-3-amino-2-methylpropionate transaminase / 5-aminovalerate transaminase: gabT (ABXI76_08800).
Acetyl-CoA => Malonyl-CoA. ATP + Acetyl-CoA + HCO3- <=> ADP + Orthophosphate + Malonyl-CoA (R00742, EC 6.4.1.2). Catalysed by acetyl-CoA/propionyl-CoA/long-chain acyl-CoA carboxylase, biotin carboxylase, biotin carboxyl carrier protein: ABXI76_12990.
Succinate <=> Succinyl-CoA. ATP + Succinate + CoA <=> ADP + Orthophosphate + Succinyl-CoA (R00405, EC 6.2.1.5). Catalysed by succinyl-CoA synthetase alpha subunit: sucD (ABXI76_13495); succinyl-CoA synthetase beta subunit: sucC (ABXI76_13500).

Modules complete in this genome
Methylcitrate cycle (M00982)
